Glycine, serine and threonine metabolism - Glycine max (soybean)
KEGG pathway gmx00260
Organism: Glycine max (soybean) (Eukaryotes > Plants > Eudicots > Pea family)
Genes are placed on KEGG's reference pathway by orthology. The organism may not use every step.
Class: Metabolism > Amino acid metabolism

Serine is derived from 3-phospho-D-glycerate, an intermediate of glycolysis, and glycine is derived from serine. Threonine is an essential amino acid, which animals cannot synthesize. In bacteria and plants, threonine is derived from aspartate.

[Threonine biosynthesis, aspartate => homoserine => threonine (module M00018, complete in this genome)]
Step 1: L-Aspartate => 4-Phospho-L-aspartate. ATP + L-Aspartate <=> ADP + 4-Phospho-L-aspartate (R00480, EC 2.7.2.4). Catalysed by aspartate kinase: 100792482, 100803204, 100805860, 547546; bifunctional aspartokinase / homoserine dehydrogenase 1: 100812202, AK-HSDH (548017).
Step 2: 4-Phospho-L-aspartate => L-Aspartate 4-semialdehyde. L-Aspartate 4-semialdehyde + Orthophosphate + NADP+ <=> 4-Phospho-L-aspartate + NADPH + H+ (R02291, EC 1.2.1.11). Catalysed by aspartate-semialdehyde dehydrogenase: 100793061, 100814757.
Step 3: L-Aspartate 4-semialdehyde <=> L-Homoserine. L-Homoserine + NAD+ <=> L-Aspartate 4-semialdehyde + NADH + H+ (R01773, EC 1.1.1.3). Catalysed by bifunctional aspartokinase / homoserine dehydrogenase 1: 100812202, AK-HSDH. Alternatively: L-Homoserine + NADP+ <=> L-Aspartate 4-semialdehyde + NADPH + H+ (R01775, EC 1.1.1.3). Catalysed by bifunctional aspartokinase / homoserine dehydrogenase 1: 100812202, AK-HSDH.
Step 4: L-Homoserine => O-Phospho-L-homoserine. ATP + L-Homoserine <=> ADP + O-Phospho-L-homoserine (R01771, EC 2.7.1.39). Catalysed by homoserine kinase: 100789754.
Step 5: O-Phospho-L-homoserine => L-Threonine. O-Phospho-L-homoserine + H2O <=> L-Threonine + Orthophosphate (R01466, EC 4.2.3.1). Catalysed by threonine synthase: 100788585, 100805303, 100813292.

[Serine biosynthesis, glycerate-3P => serine (module M00020, complete in this genome)]
Step 1: 3-Phospho-D-glycerate <=> 3-Phosphonooxypyruvate. 3-Phospho-D-glycerate + NAD+ <=> 3-Phosphonooxypyruvate + NADH + H+ (R01513, EC 1.1.1.95). Catalysed by D-3-phosphoglycerate dehydrogenase / 2-oxoglutarate reductase: 100793819, 100806526, 100808771, 100817949, 100819264.
Step 2: 3-Phosphonooxypyruvate <=> O-Phospho-L-serine. O-Phospho-L-serine + 2-Oxoglutarate <=> 3-Phosphonooxypyruvate + L-Glutamate (R04173, EC 2.6.1.52). Catalysed by phosphoserine aminotransferase: 100779355, 100795286, 100798600.
Step 3: O-Phospho-L-serine => L-Serine. O-Phospho-L-serine + H2O <=> L-Serine + Orthophosphate (R00582, EC 3.1.3.3). Catalysed by phosphoserine phosphatase: 100789869, 100814193.

[Betaine biosynthesis, choline => betaine (module M00555, complete in this genome)]
Step 1: Choline => Betaine aldehyde. Choline + Oxygen + 2 Reduced ferredoxin + 2 H+ <=> Betaine aldehyde + 2 H2O + 2 Oxidized ferredoxin (R07409, EC 1.14.15.7). Catalysed by choline monooxygenase: 100785909.
Step 2: Betaine aldehyde => Betaine. Betaine aldehyde + NAD+ + H2O <=> Betaine + NADH + 2 H+ (R02565, EC 1.2.1.8). Catalysed by betaine-aldehyde dehydrogenase: ALDH10A1 (100170731), ALDH10A2 (100170755); aldehyde dehydrogenase family 7 member A1: ALDH7B2 (100811186), ALDH7B1 (547717). Alternatively: Betaine aldehyde + NADP+ + H2O <=> Betaine + NADPH + 2 H+ (R02566, EC 1.2.1.8). Catalysed by betaine-aldehyde dehydrogenase: ALDH10A1, ALDH10A2; aldehyde dehydrogenase family 7 member A1: ALDH7B2, ALDH7B1.

[Glycine cleavage system (module M00621, complete in this genome)]
Step 1: Glycine + Lipoylprotein <=> [Protein]-S8-aminomethyldihydrolipoyllysine + CO2 (R03425, EC 1.4.4.2). Catalysed by glycine cleavage system P protein (glycine dehydrogenase): 100777528, 100795673, 100814366, 100819714.
Step 2: [Protein]-S8-aminomethyldihydrolipoyllysine + Tetrahydrofolate <=> Dihydrolipoylprotein + 5,10-Methylenetetrahydrofolate + Ammonia (R04125, EC 2.1.2.10). Catalysed by glycine cleavage system T protein (aminomethyltransferase): 100778188, 100800509, 100804288, 100809241.
Step 3: Dihydrolipoylprotein => Lipoylprotein. Dihydrolipoylprotein + NAD+ <=> Lipoylprotein + NADH + H+ (R03815, EC 1.8.1.4). Catalysed by dihydrolipoyl dehydrogenase: 100776304, 100782004, 100803176, 100809578.
Step 4: From the substrate of step 2: Glycine + Tetrahydrofolate => Ammonia + 5,10-Methylenetetrahydrofolate. Glycine + Tetrahydrofolate + NAD+ <=> 5,10-Methylenetetrahydrofolate + Ammonia + CO2 + NADH + H+ (R01221, EC 1.4.1.27). Catalysed by glycine cleavage system P protein (glycine dehydrogenase): 100777528, 100795673, 100814366, 100819714; dihydrolipoyl dehydrogenase: 100776304, 100782004, 100803176, 100809578; glycine cleavage system T protein (aminomethyltransferase): 100778188, 100800509, 100804288, 100809241; glycine cleavage system H protein: 100305815, 100306654, 100785811, 100792708, 100796561.

[Betaine degradation, bacteria, betaine => pyruvate (module M00975, partly present)]
Step 1: Betaine => N,N-Dimethylglycine. Reaction R13016. No gene is listed for this step.
Step 2: N,N-Dimethylglycine => Sarcosine. Reaction R01564 or R01565 or R13028. No gene is listed for this step.
Step 3: Sarcosine => Glycine. Sarcosine + H2O + Oxygen <=> Glycine + Formaldehyde + Hydrogen peroxide (R00610, EC 1.5.3.1). Catalysed by sarcosine oxidase / L-pipecolate oxidase: 100789864.
Step 4: Glycine <=> L-Serine. 5,10-Methylenetetrahydrofolate + Glycine + H2O <=> Tetrahydrofolate + L-Serine (R00945, EC 2.1.2.1). Catalysed by glycine hydroxymethyltransferase: SHMT (100305380), 100305381, 100499634, 100499635, 100776419, 100779843, 100793208, 100799472, 100810926, 100812952, 100815417, 100816213.
Step 5: L-Serine => Pyruvate. L-Serine <=> Pyruvate + Ammonia (R00220, EC 4.3.1.19). Catalysed by threonine dehydratase: 100777200, 100802802.

[Further reactions]
  L-Threonine <=> Glycine. L-Threonine <=> Glycine + Acetaldehyde (R00751, EC 4.1.2.48). Catalysed by threonine aldolase: 100790890, 100800811, 100806463.
  Aminoacetone => Methylglyoxal. Aminoacetone + H2O + Oxygen <=> Methylglyoxal + Ammonia + Hydrogen peroxide (R02529, EC 1.4.3.21). Catalysed by primary-amine oxidase: 100778802, 100781472, 100783091, 100798399, 100798722, 100799555, 100800090, 100802062, 100802589, 100804651, 100817454, 100817473, 100819571, PAO1 (547524), DAO (548000).
  Glycine <=> Glyoxylate. Glycine + 2-Oxoglutarate <=> Glyoxylate + L-Glutamate (R00372, EC 2.6.1.4, 2.6.1.44). Catalysed by alanine-glyoxylate transaminase / (R)-3-amino-2-methylpropionate-pyruvate transaminase: 100170733, 100170738, 100780526, 100797583, 100804017, 100819821; alanine-glyoxylate transaminase / serine-glyoxylate transaminase / serine-pyruvate transaminase: 100786630, 732565; glutamate--glyoxylate aminotransferase: ALAAT2 (100127414), 100787173.
  Glycine <=> L-Allothreonine. L-Allothreonine <=> Glycine + Acetaldehyde (R06171, EC 4.1.2.48). Catalysed by threonine aldolase: 100790890, 100800811, 100806463.
  L-Threonine => 2-Oxobutanoate. L-Threonine <=> 2-Oxobutanoate + Ammonia (R00996, EC 4.3.1.19). Catalysed by threonine dehydratase: 100777200, 100802802.
  L-Serine <=> Hydroxypyruvate. L-Serine + Pyruvate <=> Hydroxypyruvate + L-Alanine (R00585, EC 2.6.1.51). Catalysed by alanine-glyoxylate transaminase / serine-glyoxylate transaminase / serine-pyruvate transaminase: 100786630, 732565.
  L-Serine <=> Glycine. L-Serine + Glyoxylate <=> Hydroxypyruvate + Glycine (R00588, EC 2.6.1.45). Catalysed by alanine-glyoxylate transaminase / serine-glyoxylate transaminase / serine-pyruvate transaminase: 100786630, 732565.
  L-Serine <=> D-Serine (R00589, EC 5.1.1.18). Catalysed by serine racemase: 100799758.
  L-Serine => L-Tryptophan. L-Serine + Indoleglycerol phosphate <=> L-Tryptophan + D-Glyceraldehyde 3-phosphate + H2O (R02722, EC 4.2.1.20). Catalysed by tryptophan synthase alpha chain: 100808400, TSA (732610); tryptophan synthase beta chain: TSB (100170686), 100792812, 100801288; tryptophan synthase beta chain: 100802258.
  D-Glycerate <=> Hydroxypyruvate. D-Glycerate + NAD+ <=> Hydroxypyruvate + NADH + H+ (R01388, EC 1.1.1.29, 1.1.1.81). Catalysed by glycerate dehydrogenase: 547640, P42-1 (548099); glyoxylate/hydroxypyruvate reductase: 100776237, 100776772, 100812243.
  D-Glycerate <=> Hydroxypyruvate. D-Glycerate + NADP+ <=> Hydroxypyruvate + NADPH + H+ (R01392, EC 1.1.1.79, 1.1.1.81). Catalysed by glyoxylate/hydroxypyruvate reductase: 100776237, 100776772, 100812243.
  D-Glycerate => 3-Phospho-D-glycerate. ATP + D-Glycerate <=> ADP + 3-Phospho-D-glycerate (R01514, EC 2.7.1.31). Catalysed by D-glycerate 3-kinase: 100806896, 100820573.
  2-Phospho-D-glycerate <=> 3-Phospho-D-glycerate (R01518, EC 5.4.2.11, 5.4.2.12). Catalysed by 2,3-bisphosphoglycerate-dependent phosphoglycerate mutase: 100777582, 100784422, 100790852, 100802621, 100804183; 2,3-bisphosphoglycerate-independent phosphoglycerate mutase: 100794734, 100820155; 2,3-bisphosphoglycerate-dependent phosphoglycerate mutase: 100802260, 100804369.

[Compounds on the reference map, across all species]
CO2; Ammonia; Pyruvate; Glycine; Glyoxylate; L-Aspartate; L-Serine; L-Tryptophan; L-Cysteine; Tetrahydrofolate; 2-Oxobutanoate; Choline; 5,10-Methylenetetrahydrofolate; Hydroxypyruvate; L-Threonine; 3-Phospho-D-glycerate; Sarcosine; D-Glycerate; L-Homoserine; Creatine; 5-Aminolevulinate; L-Aspartate 4-semialdehyde; Methylglyoxal; Betaine aldehyde; Guanidinoacetate; 2-Phospho-D-glycerate; Betaine; D-Serine; 1,3-Diaminopropane; O-Phospho-L-serine; N,N-Dimethylglycine; O-Phospho-L-homoserine; [Protein]-S8-aminomethyldihydrolipoyllysine; Aminoacetone; Lipoylprotein; L-Cystathionine; Phosphatidylserine; Dihydrolipoylprotein; 4-Phospho-L-aspartate; (R)-1-Aminopropan-2-ol; 3-Phosphonooxypyruvate; L-2,4-Diaminobutanoate; L-2-Amino-3-oxobutanoic acid; L-Allothreonine; Ectoine; N(gamma)-Acetyldiaminobutyrate; 5-Hydroxyectoine; N(alpha)-Acetyl-L-2,4-diaminobutyrate; (2S,3S)-2-Acetamido-3-hydroxy-4-aminobutyrate; 4-Amino-L-allothreonine

[Modules complete in this genome]
  Serine biosynthesis, glycerate-3P => serine (M00020)
  Threonine biosynthesis, aspartate => homoserine => threonine (M00018)
  Betaine biosynthesis, choline => betaine (M00555)
  Glycine cleavage system (M00621)

[Related pathways]
  Glycolysis / Gluconeogenesis; Citrate cycle (TCA cycle); Purine metabolism; Alanine, aspartate and glutamate metabolism; Cysteine and methionine metabolism; Valine, leucine and isoleucine biosynthesis; Lysine biosynthesis; Arginine and proline metabolism; Cyanoamino acid metabolism; D-Amino acid metabolism; Glycerophospholipid metabolism; Sphingolipid metabolism; Pyruvate metabolism; Glyoxylate and dicarboxylate metabolism; Propanoate metabolism; Porphyrin metabolism; Sulfur metabolism

[References]
  Nishizuka Y et al. [Cellular Functions and Metabolic Maps] (In Japanese) Tokyo Kagaku Dojin (1997)
  Kuhlmann AU and Bremer E. Osmotically regulated synthesis of the compatible solute ectoine in Bacillus pasteurii and related Bacillus spp. Appl Environ Microbiol 68:772-83 (2002) doi:10.1128/AEM.68.2.772-783.2002
  Canovas D et al. Role of Ngamma-acetyldiaminobutyrate as an enzyme stabilizer and an intermediate in the biosynthesis of hydroxyectoine. Appl Environ Microbiol 65:3774-9 (1999) doi:10.1128/AEM.65.9.3774-3779.1999
  Bursy J et al. Osmotically induced synthesis of the compatible solute hydroxyectoine is mediated by an evolutionarily conserved ectoine hydroxylase. J Biol Chem 282:31147-55 (2007) doi:10.1074/jbc.M704023200
  Garcia-Estepa R et al. The ectD gene, which is involved in the synthesis of the compatible solute hydroxyectoine, is essential for thermoprotection of the halophilic bacterium Chromohalobacter salexigens. J Bacteriol 188:3774-84 (2006) doi:10.1128/JB.00136-06
  Arevalo-Rodriguez M et al. FKBP12 controls aspartate pathway flux in Saccharomyces cerevisiae to prevent toxic intermediate accumulation. Eukaryot Cell 3:1287-96 (2004) doi:10.1128/EC.3.5.1287-1296.2004
  Rees WD and Hay SM. The biosynthesis of threonine by mammalian cells: expression of a complete bacterial biosynthetic pathway in an animal cell. Biochem J 309 ( Pt 3):999-1007 (1995) PMID:7639721
  Jacques SL et al. Characterization of yeast homoserine dehydrogenase, an antifungal target: the invariant histidine 309 is important for enzyme integrity. Biochim Biophys Acta 1544:28-41 (2001) doi:10.1016/S0167-4838(00)00203-X
  Chen X et al. Production of the neuromodulator H2S by cystathionine beta-synthase via the condensation of cysteine and homocysteine. J Biol Chem 279:52082-6 (2004) doi:10.1074/jbc.C400481200
